MapMan bin: Cell wall organisation > lignin > monolignol biosynthesis > caffeoyl shikimate esterase (CSE)
Species: Digitaria exilis
Database: MapMan bin assignment (PLAZA 5.0)
Identifier: 21.6.1.3
Parent bin: Cell wall organisation > lignin > monolignol biosynthesis

Genes assigned to this bin (2):
- Dexi1A01G0008730
- Dexi1B01G0008560
